Organism: Pichia membranifaciens NRRL Y-2026. Proteins placed by automatic annotation (unreviewed entries).

Sub-pathway: (S)-malate from isocitrate
Step 2 of 2: malate synthase (EC 2.3.3.9). Genes: PICMEDRAFT_14105 (A0A1E3NR53)
  glyoxylate + acetyl-CoA + H2O = (S)-malate + CoA + H(+) [RHEA:18181]

Pathway: glyoxylate cycle (carbohydrate metabolism) in Pichia membranifaciens NRRL Y-2026.
